Organism: Medicago truncatula. PlantSEED functional roles with their genes and reactions; genes were assigned by protein similarity to curated Arabidopsis enzymes.

Succinate dehydrogenase (ubiquinone) cytochrome b560 subunit SDH3/SDHC
  genes: Medtr4g048070.1
  Succinate + Ubiquinone-8 => Fumarate + Ubiquinol-8
Succinate dehydrogenase (ubiquinone) flavoprotein subunit SDH1/SDHA (EC 1.3.5.1)
  genes: Medtr5g020050.1
  Succinate + Ubiquinone-8 => Fumarate + Ubiquinol-8
Succinate dehydrogenase (ubiquinone) iron-sulfur subunit SDH2/SDHB (EC 1.3.5.1)
  genes: Medtr1g492610.1, Medtr0018s0260.1
  Succinate + Ubiquinone-8 => Fumarate + Ubiquinol-8
Succinate dehydrogenase (ubiquinone) membrane anchor subunit SDH4/SDHD
  genes: Medtr3g078610.1
  Succinate + Ubiquinone-8 => Fumarate + Ubiquinol-8
Succinate dehydrogenase (ubiquinone) plant-specific subunit SDH5
  genes: Medtr1g019810.1
  Succinate + Ubiquinone-8 => Fumarate + Ubiquinol-8
Succinate dehydrogenase (ubiquinone) plant-specific subunit SDH6
  genes: Medtr4g084320.1
  Succinate + Ubiquinone-8 => Fumarate + Ubiquinol-8
Succinate dehydrogenase (ubiquinone) plant-specific subunit SDH7
  genes: Medtr3g078310.1
  Succinate + Ubiquinone-8 => Fumarate + Ubiquinol-8
Succinate dehydrogenase (ubiquinone) plant-specific subunit SDH8
  genes: Medtr3g113880.1
  Succinate + Ubiquinone-8 => Fumarate + Ubiquinol-8

PlantSEED subsystem: Respiratory complex II (succinate dehydrogenase).
Class: Energy
MetaCyc pathways covered: aerobic respiration I (cytochrome c); aerobic respiration III (alternative oxidase pathway)